Paxbp1
Organism: Mus musculus (translated from human by orthology)
Identifier: P58501
Protein name: PAX3- and PAX7-binding protein 1

Regulation collected from pathway and interaction resources:
1. Signalling regulators without a cited paper, each activates Paxbp1: Bmx, Csnk1e, Dyrk2, Npr2, Riok1, Rps6ka2, Tbk1, Tgfbr2, Tnni3k, Ttk, Tyk2 [Wang]; Bub1, Csnk1g1, Csnk2a1, Map4k2, Nek3, Nek6, Pdk3, Pim2, Prkaca, Ripk3, Rps6ka4 [PhosphoNetworks, Wang]
2. Ar (Androgen receptor) regulates transcription of Paxbp1 [HTRIdb; PMID 20610535]